# Photosynthesis > photophosphorylation > photosystem I > PS-I complex > component PsaK

Organism: Oryza alta
Source: MapMan bin assignment (PLAZA 5.0)

Genes assigned to this bin (2):
- GWHGAZTO042050
- GWHGAZTO089736

Identifier: 1.1.4.2.11
Parent bin: Photosynthesis > photophosphorylation > photosystem I > PS-I complex
